pyrimidine salvage pathway

Organism: Phyllostachys edulis
Source: MosobambooCyc enzyme list, placed on PMN pathways by enzyme name (computationally predicted pathway/genome database)

Identifier: PWYQT-4445
Pathway class: Pyrimidine Nucleotide Biosynthesis
Linked pathways: 5-phospho-α-D-ribose 1-diphosphate -> PRPP biosynthesis; UMP -> UMP biosynthesis I

Summary (from the reference record of this pathway):
General background: Pyrimidine nucleotide are essential compounds required in a plethora of metabolic events that ensure normal growth, development and reproduction of plants [PMID 16669783]. As true for the nucleotides fabricated in the superpathway of purine nucleotides de novo biosynthesis I pyrimidines are produced in a energy consuming biosynthetic pathway (see UMP biosynthesis), hence plants have developed ways to recycle nucleosides and components in metabolic low-cost pathways such as in the pyrimidine salvage pathway (this pathway). It appears that a tight correlation exists in plants which connects pyrimidine de novo biosynthesis and salvage pathway in a coordinately regulated manner [PMID 15820655]. When cells are at rest the demand for nucleotides can be generally satisfied by reusing preformed nucleosides and bases through the corresponding salvage pathways. It has also been reported that in time of high requisition such as germination, pollen tube growth, flowering, and seed set the salvage pathway appears to be the preferred source for nucleotide production during the first few hours which only later on switches over to the de novo biosynthesis of pyrimidine nucleotides [PMID 14977572]. About the pathway: Uridine 5'-monophosphate (UMP) is the end product of the de novo biosynthesis. UMP can be recycled via two compounds involved in pyrimidine metabolism, i.e. the base uracil and the nucleoside uridine. Uracil is the only base that can be directly reused whereas pyrimidine nucleosides such as uridine and cytidine are restored to their corresponding nucleotides UMP and CMP, respectively [PMID 5075284]. The only enzyme that has been functionally characterized in the Arabidopsis pathway is the bi-functional uridine kinase/ uracil phosphoribosyltransferase (AtUK/UPRT1). The uridine kinase activity was found in the N-terminal region of the gene whereas the uracil phosphoribosyltransferase activity was located in the C-terminal region. The molecular function of UK, i.e. catalyzing the formation of uridine 5'-monophosphate (UMP) from uridine and adenine 5'-triphosphate (ATP) and UPRT, i.e. catalyzing the formation of UMP from uracil and phosphoribosyl-α-1-pyrophosphate (PRPP), respectively was confirmed in mutants and double mutants of E. coli [PMID 17143579]. It has been shown that certain enzymes involved in salvage pathways e.g. uracil phosphoribosyltransferase (UPRT) exist in small gene families in plants with the isoforms being differentially expressed either in the cytosol or plastids [PMID 15806101] [PMID 14593172]. The two other enzymes of the Arabidopsis pyrimidine salvage pathway, i.e. the pyrimidin specific 5'-nucleotidase (EC 3.1.3.5) and the uridine nucleosidase (EC 3.2.2.3) have not yet been cloned and remain to be characterized.

Reactions in order:
1. uridine + H2O => D-ribofuranose + uracil (EC 3.2.2.3; URIDINE-NUCLEOSIDASE-RXN)
   enzyme: uridine nucleosidase, encoded by PH02Gene28778, PH02Gene24378, PH02Gene37632, PH02Gene44392, PH02Gene34488
   follows step 3
2. 5-phospho-α-D-ribose 1-diphosphate + uracil => diphosphate + UMP (EC 2.4.2.9; URACIL-PRIBOSYLTRANS-RXN)
   enzyme: uracil phosphoribosyltransferase, encoded by PH02Gene21079, PH02Gene19601, PH02Gene30764, PH02Gene47223, PH02Gene34338, PH02Gene07128, PH02Gene25792, PH02Gene10000, PH02Gene50201, PH02Gene30747
3. UMP + H2O => uridine + phosphate (EC 3.1.3.5; RXNQT-4150)
   no enzyme is linked to this step in the database
   follows step 4
4. uridine + GTP => H+ + UMP + GDP (EC 2.7.1.48; URKI-RXN)
   no enzyme is linked to this step in the database

Genes (15): PH02Gene28778, PH02Gene24378, PH02Gene37632, PH02Gene44392, PH02Gene34488, PH02Gene21079, PH02Gene19601, PH02Gene30764, PH02Gene47223, PH02Gene34338, PH02Gene07128, PH02Gene25792, PH02Gene10000, PH02Gene50201, PH02Gene30747
